# Pyruvate metabolism - Rasiella rasia
KEGG pathway mgel00620
Organism: Rasiella rasia (Prokaryotes > Bacteria > Bacteroidota > Rasiella)
Projected from a reference pathway through KEGG orthologs, so not all of it need apply to this organism.
Class: Metabolism > Carbohydrate metabolism

## Pyruvate oxidation, pyruvate => acetyl-CoA (module M00307, complete in this genome)
Step 1: Pyruvate + Thiamin diphosphate => 2-(alpha-Hydroxyethyl)thiamine diphosphate. Pyruvate + Thiamin diphosphate <=> 2-(alpha-Hydroxyethyl)thiamine diphosphate + CO2 (R00014, EC 1.2.4.1). Catalysed by pyruvate dehydrogenase E1 component subunit alpha: pdhA (G5B37_12385); pyruvate dehydrogenase E1 component subunit beta: G5B37_11880.
Step 2: 2-(alpha-Hydroxyethyl)thiamine diphosphate + Enzyme N6-(lipoyl)lysine <=> [Dihydrolipoyllysine-residue acetyltransferase] S-acetyldihydrolipoyllysine + Thiamin diphosphate (R03270, EC 1.2.4.1). Catalysed by pyruvate dehydrogenase E1 component subunit alpha: pdhA; pyruvate dehydrogenase E1 component subunit beta: G5B37_11880.
Step 3: [Dihydrolipoyllysine-residue acetyltransferase] S-acetyldihydrolipoyllysine <=> Acetyl-CoA + Enzyme N6-(dihydrolipoyl)lysine. Acetyl-CoA + Enzyme N6-(dihydrolipoyl)lysine <=> CoA + [Dihydrolipoyllysine-residue acetyltransferase] S-acetyldihydrolipoyllysine (R02569, EC 2.3.1.12). Catalysed by pyruvate dehydrogenase E2 component (dihydrolipoyllysine-residue acetyltransferase): G5B37_12390.
- Alternative to steps 1-3: Pyruvate => Acetyl-CoA. Pyruvate + CoA + NAD+ <=> Acetyl-CoA + CO2 + NADH + H+ (R00209, EC 1.2.1.104). Catalysed by pyruvate dehydrogenase E1 component subunit alpha: pdhA; pyruvate dehydrogenase E1 component subunit beta: G5B37_11880; dihydrolipoyl dehydrogenase: lpdA (G5B37_02890), lpdA (G5B37_04545); pyruvate dehydrogenase E2 component (dihydrolipoyllysine-residue acetyltransferase): G5B37_12390.
Step 4: Enzyme N6-(dihydrolipoyl)lysine <=> Enzyme N6-(lipoyl)lysine. Enzyme N6-(dihydrolipoyl)lysine + NAD+ <=> Enzyme N6-(lipoyl)lysine + NADH + H+ (R07618, EC 1.8.1.4). Catalysed by dihydrolipoyl dehydrogenase: lpdA.

## Further reactions
- (S)-Malate <=> Pyruvate + CO2. (S)-Malate + NADP+ <=> Pyruvate + CO2 + NADPH + H+ (R00216, EC 1.1.1.40). Catalysed by malate dehydrogenase (oxaloacetate-decarboxylating)(NADP+): G5B37_11390.
- Oxaloacetate <=> (S)-Malate. (S)-Malate + NAD+ <=> Oxaloacetate + NADH + H+ (R00342, EC 1.1.1.37). Catalysed by malate dehydrogenase: mdh (G5B37_06175).
- Phosphoenolpyruvate => Pyruvate. ATP + Pyruvate <=> ADP + Phosphoenolpyruvate (R00200, EC 2.7.1.40). Catalysed by pyruvate kinase: pyk (G5B37_09605).
- Acetate <=> Acetyl adenylate. ATP + Acetate <=> Diphosphate + Acetyl adenylate (R00316, EC 6.2.1.1). Catalysed by acetyl-CoA synthetase: acs (G5B37_09505).
- Acetyl adenylate <=> Acetyl-CoA. Acetyl adenylate + CoA <=> AMP + Acetyl-CoA (R00236, EC 6.2.1.1). Catalysed by acetyl-CoA synthetase: acs.
- Acetyl-CoA => Acetoacetyl-CoA. 2 Acetyl-CoA <=> CoA + Acetoacetyl-CoA (R00238, EC 2.3.1.9). Catalysed by acetyl-CoA C-acetyltransferase: G5B37_02580.
- Acetyl-CoA => Malonyl-CoA. ATP + Acetyl-CoA + HCO3- <=> ADP + Orthophosphate + Malonyl-CoA (R00742, EC 6.4.1.2). Catalysed by acetyl-CoA carboxylase, biotin carboxylase subunit: accC (G5B37_09835); acetyl-CoA carboxylase carboxyl transferase subunit alpha: G5B37_14170; acetyl-CoA carboxylase carboxyl transferase subunit beta: G5B37_12855; acetyl-CoA carboxylase biotin carboxyl carrier protein: accB (G5B37_09840).
- Oxaloacetate <=> Phosphoenolpyruvate. ATP + Oxaloacetate <=> ADP + Phosphoenolpyruvate + CO2 (R00341, EC 4.1.1.49). Catalysed by phosphoenolpyruvate carboxykinase (ATP): pckA (G5B37_08015).
- Phosphoenolpyruvate => Pyruvate. Nucleoside triphosphate + Pyruvate <=> NDP + Phosphoenolpyruvate (R02320, EC 2.7.1.40). Catalysed by pyruvate kinase: pyk.
- (S)-Malate <=> Fumarate. (S)-Malate <=> Fumarate + H2O (R01082, EC 4.2.1.2). Catalysed by fumarate hydratase, class II: fumC (G5B37_05080).
- Ethanol <=> Acetaldehyde. Ethanol + NADP+ <=> Acetaldehyde + NADPH + H+ (R00746, EC 1.1.1.2). Catalysed by alcohol dehydrogenase (NADP+): G5B37_02935.
- Acetaldehyde <=> Acetate. Acetaldehyde + NAD+ + H2O <=> Acetate + NADH + H+ (R00710, EC 1.2.1.3). Catalysed by aldehyde dehydrogenase (NAD+): G5B37_14860.
- Acetaldehyde <=> Acetate. Acetaldehyde + NADP+ + H2O <=> Acetate + NADPH + H+ (R00711, EC 1.2.1.-). Catalysed by aldehyde dehydrogenase: G5B37_00435.
- (R)-S-Lactoylglutathione => (R)-Lactate. (R)-S-Lactoylglutathione + H2O <=> Glutathione + (R)-Lactate (R01736, EC 3.1.2.6). Catalysed by hydroxyacylglutathione hydrolase: G5B37_04300.

## Compounds on the reference map, across all species
Pyruvate; Acetyl-CoA; Acetate; Oxaloacetate; Succinate; Formate; Thiamin diphosphate; Phosphoenolpyruvate; Malonyl-CoA; Acetaldehyde; Fumarate; (S)-Malate; (S)-Lactate; Acetyl phosphate; (R)-Lactate; Acetoacetyl-CoA; (S)-Lactaldehyde; Ethanol; Methylglyoxal; (R)-Lactaldehyde; (R)-2-Hydroxybutane-1,2,4-tricarboxylate; (R)-2-Ethylmalate; alpha-Isopropylmalate; Acetylenedicarboxylate; (R)-S-Lactoylglutathione; 2-Hydroxyethylenedicarboxylate; 2-(alpha-Hydroxyethyl)thiamine diphosphate; Acetyl adenylate; 2-Propylmalate; Enzyme N6-(lipoyl)lysine; Enzyme N6-(dihydrolipoyl)lysine; [Dihydrolipoyllysine-residue acetyltransferase] S-acetyldihydrolipoyllysine

## Modules complete in this genome
- Pyruvate oxidation, pyruvate => acetyl-CoA (M00307)

## Related pathways
- Glycolysis / Gluconeogenesis; Citrate cycle (TCA cycle); Fatty acid biosynthesis; Alanine, aspartate and glutamate metabolism; Glycine, serine and threonine metabolism; Valine, leucine and isoleucine biosynthesis; Lysine biosynthesis; Glyoxylate and dicarboxylate metabolism; Propanoate metabolism; Butanoate metabolism; Nicotinate and nicotinamide metabolism
